Cell cycle organisation > germline development > embryogenesis
Lactuca sativa, MapMan bin assignment (PLAZA 5.0)

Identifier: 13.7.4
Parent bin: Cell cycle organisation > germline development
Child terms with annotated genes: Cell cycle organisation > germline development > embryogenesis > regulatory factor (GEX1) (3); Cell cycle organisation > germline development > embryogenesis > regulatory factor (GEX3) (1); Cell cycle organisation > germline development > embryogenesis > regulatory factor (GCD1) (2); Cell cycle organisation > germline development > embryogenesis > E3 ubiquitin protein ligase (RHF) (5)

Cell cycle organisation > germline development > embryogenesis > regulatory factor (GEX1) (3):
Lsat_1_v5_gn_3_104940, Lsat_1_v5_gn_4_26961, Lsat_1_v5_gn_3_125960

Cell cycle organisation > germline development > embryogenesis > regulatory factor (GEX3) (1):
Lsat_1_v5_gn_2_86600

Cell cycle organisation > germline development > embryogenesis > regulatory factor (GCD1) (2):
- Lsat_1_v5_gn_8_69520
- Lsat_1_v5_gn_8_112440

Cell cycle organisation > germline development > embryogenesis > E3 ubiquitin protein ligase (RHF) (5):
- Lsat_1_v5_gn_5_74000
- Lsat_1_v5_gn_1_56821
- Lsat_1_v5_gn_1_31681
- Lsat_1_v5_gn_6_34580
- Lsat_1_v5_gn_2_35081
